L-histidine biosynthesis in Sulfuracidifex metallicus DSM 6482 = JCM 9184

Class: Amino-acid biosynthesis. Proteins placed by automatic annotation (unreviewed entries).

Sub-pathway: L-histidine from 5-phospho-alpha-D-ribose 1-diphosphate
Step 1 of 9: ATP phosphoribosyltransferase (EC 2.4.2.17). Genes: hisG (GC250_01350, A0A6A9QJ29)
  1-(5-phospho-beta-D-ribosyl)-ATP + diphosphate = 5-phospho-alpha-D-ribose 1-diphosphate + ATP [RHEA:18473]
Step 2 of 9: phosphoribosyl-ATP diphosphatase (EC 3.6.1.31). Genes: hisE (GC250_01375, A0A6A9QHH2)
  1-(5-phospho-beta-D-ribosyl)-ATP + H2O = 1-(5-phospho-beta-D-ribosyl)-5'-AMP + diphosphate + H(+) [RHEA:22828]
Step 3 of 9: phosphoribosyl-AMP cyclohydrolase (EC 3.5.4.19). Genes: hisI (GC250_01385, A0A6A9QGD6)
  1-(5-phospho-beta-D-ribosyl)-5'-AMP + H2O = 1-(5-phospho-beta-D-ribosyl)-5-[(5-phospho-beta-D-ribosylamino)methylideneamino]imidazole-4-carboxamide [RHEA:20049]
Step 4 of 9: 1-(5-phosphoribosyl)-5-[(5-phosphoribosylamino)methylideneamino]imidazole-4-carboxamide isomerase (EC 5.3.1.16). Genes: hisA (GC250_01355, A0A6A9QIU5)
  1-(5-phospho-beta-D-ribosyl)-5-[(5-phospho-beta-D-ribosylamino)methylideneamino]imidazole-4-carboxamide = 5-[(5-phospho-1-deoxy-D-ribulos-1-ylimino)methylamino]-1-(5-phospho-beta-D-ribosyl)imidazole-4-carboxamide [RHEA:15469]
Step 5 of 9: imidazole glycerol-phosphate synthase (EC 4.3.2.10). Genes: hisF (GC250_01365, A0A6A9QSL7)
  5-[(5-phospho-1-deoxy-D-ribulos-1-ylimino)methylamino]-1-(5-phospho-beta-D-ribosyl)imidazole-4-carboxamide + L-glutamine = D-erythro-1-(imidazol-4-yl)glycerol 3-phosphate + 5-amino-1-(5-phospho-beta-D-ribosyl)imidazole-4-carboxamide + L-glutamate + H(+) [RHEA:24793]
Step 5 of 9: imidazole glycerol-phosphate synthase (EC 4.3.2.10); glutaminase (EC 3.5.1.2). Genes: hisH (GC250_01380, A0A6A9QLN1)
  5-[(5-phospho-1-deoxy-D-ribulos-1-ylimino)methylamino]-1-(5-phospho-beta-D-ribosyl)imidazole-4-carboxamide + L-glutamine = D-erythro-1-(imidazol-4-yl)glycerol 3-phosphate + 5-amino-1-(5-phospho-beta-D-ribosyl)imidazole-4-carboxamide + L-glutamate + H(+) [RHEA:24793]
  L-glutamine + H2O = L-glutamate + NH4(+) [RHEA:15889]
Step 6 of 9: imidazoleglycerol-phosphate dehydratase (EC 4.2.1.19). Genes: hisBd (GC250_01360, A0A6A9QLS8)
  D-erythro-1-(imidazol-4-yl)glycerol 3-phosphate = 3-(imidazol-4-yl)-2-oxopropyl phosphate + H2O [RHEA:11040]
